One subsystem of EMBL GEMs Dermatophilus congolensis DSM 44180 NBRC 105199, a genome-scale metabolic model of Dermatophilus congolensis DSM 44180 NBRC 105199: 87 reactions and 31 genes.
The model file names no subsystems; reactions are grouped by the subsystem or pathway that their identifiers have in BiGG, VMH, KEGG or MetaCyc, so a group may be only a fragment of its pathway.

1. 3-oxoacyl-[acyl-carrier-protein] reductase (n-C4:0), EC 1.1.1.100
   Acetoacetyl-ACP + H+ + NADPH ⇌ (3R)-3-Hydroxyacyl-[acyl-carrier protein] + NADP+  (cytosol)
   Genes: CKV89_RS05225 or WP_084441003.1

2. 3-hydroxyacyl-[acyl-carrier-protein] dehydratase (n-C4:0), EC 4.2.1.58
   (3R)-3-Hydroxyacyl-[acyl-carrier protein] → But-2-enoyl-[acyl-carrier protein] + H2O  (cytosol)

3. Enoyl-[acyl-carrier-protein] reductase (NADH) (n-C4:0), EC 2.3.1.-
   But-2-enoyl-[acyl-carrier protein] + H+ + NADH → Butyryl-ACP (n-C4:0ACP) + NAD+  (cytosol)

4. 3-oxoacyl-[acyl-carrier-protein] synthase (n-C6:0), EC 2.3.1.86
   Butyryl-ACP (n-C4:0ACP) + H+ + Malonyl-[acyl-carrier protein] → 3-Oxohexanoyl-[acyl-carrier protein] + Acyl carrier protein + CO2  (cytosol)
   Genes: fabF

5. 3-oxoacyl-[acyl-carrier-protein] reductase (n-C6:0), EC 2.3.1.86
   3-Oxohexanoyl-[acyl-carrier protein] + H+ + NADPH ⇌ (R)-3-Hydroxyhexanoyl-[acyl-carrier protein] + NADP+  (cytosol)
   Genes: CKV89_RS05225 or WP_084441003.1

6. 3-hydroxyacyl-[acyl-carrier-protein] dehydratase (n-C6:0), EC 4.2.1.59
   (R)-3-Hydroxyhexanoyl-[acyl-carrier protein] → H2O + Trans-Hex-2-enoyl-[acyl-carrier protein]  (cytosol)

7. Enoyl-[acyl-carrier-protein] reductase (NADH) (n-C6:0), EC 2.3.1.-
   H+ + NADH + Trans-Hex-2-enoyl-[acyl-carrier protein] → Hexanoyl-ACP (n-C6:0ACP) + NAD+  (cytosol)

8. 3-oxoacyl-[acyl-carrier-protein] synthase (n-C8:0), EC 2.3.1.86
   H+ + Hexanoyl-ACP (n-C6:0ACP) + Malonyl-[acyl-carrier protein] → 3-Oxooctanoyl-[acyl-carrier protein] + Acyl carrier protein + CO2  (cytosol)
   Genes: fabF

9. 3-oxoacyl-[acyl-carrier-protein] reductase (n-C8:0), EC 2.3.1.86
   3-Oxooctanoyl-[acyl-carrier protein] + H+ + NADPH ⇌ (R)-3-Hydroxyoctanoyl-[acyl-carrier protein] + NADP+  (cytosol)
   Genes: CKV89_RS05225 or WP_084441003.1

10. 3-hydroxyacyl-[acyl-carrier-protein] dehydratase (n-C8:0), EC 4.2.1.59
   (R)-3-Hydroxyoctanoyl-[acyl-carrier protein] → H2O + Trans-Oct-2-enoyl-[acyl-carrier protein]  (cytosol)

11. Enoyl-[acyl-carrier-protein] reductase (NADH) (n-C8:0), EC 2.3.1.-
   H+ + NADH + Trans-Oct-2-enoyl-[acyl-carrier protein] → NAD+ + Octanoyl-ACP (n-C8:0ACP)  (cytosol)

12. 3-oxoacyl-[acyl-carrier-protein] synthase (n-C10:0), EC 2.3.1.86
   H+ + Malonyl-[acyl-carrier protein] + Octanoyl-ACP (n-C8:0ACP) → 3-Oxodecanoyl-[acyl-carrier protein] + Acyl carrier protein + CO2  (cytosol)
   Genes: fabF

13. 3-oxoacyl-[acyl-carrier-protein] reductase (n-C10:0), EC 2.3.1.86
   3-Oxodecanoyl-[acyl-carrier protein] + H+ + NADPH ⇌ (R)-3-Hydroxydecanoyl-[acyl-carrier protein] + NADP+  (cytosol)
   Genes: CKV89_RS05225 or WP_084441003.1

14. 3-hydroxyacyl-[acyl-carrier-protein] dehydratase (n-C10:0), EC 4.2.1.59
   (R)-3-Hydroxydecanoyl-[acyl-carrier protein] → H2O + Trans-Dec-2-enoyl-[acyl-carrier protein]  (cytosol)

15. Enoyl-[acyl-carrier-protein] reductase (NADH) (n-C10:0), EC 2.3.1.-
   H+ + NADH + Trans-Dec-2-enoyl-[acyl-carrier protein] → Decanoyl-ACP (n-C10:0ACP) + NAD+  (cytosol)

16. 3-oxoacyl-[acyl-carrier-protein] synthase (n-C12:0), EC 2.3.1.86
   Decanoyl-ACP (n-C10:0ACP) + H+ + Malonyl-[acyl-carrier protein] → 3-Oxododecanoyl-[acyl-carrier protein] + Acyl carrier protein + CO2  (cytosol)
   Genes: fabF

17. 3-oxoacyl-[acyl-carrier-protein] reductase (n-C12:0), EC 2.3.1.86
   3-Oxododecanoyl-[acyl-carrier protein] + H+ + NADPH ⇌ (R)-3-Hydroxydodecanoyl-[acyl-carrier protein] + NADP+  (cytosol)
   Genes: CKV89_RS05225 or WP_084441003.1

18. Acyl-[acyl-carrier-protein] synthetase (n-C14:0), EC 6.2.1.20
   Acyl carrier protein + ATP + Tetradecanoate (n-C14:0) → AMP + Myristoyl-ACP (n-C14:0ACP) + Diphosphate  (cytosol)

19. 3-oxoacyl-[acyl-carrier-protein] synthase (n-C16:0), EC 2.3.1.86
   H+ + Malonyl-[acyl-carrier protein] + Myristoyl-ACP (n-C14:0ACP) → 3-Oxohexadecanoyl-[acyl-carrier protein] + Acyl carrier protein + CO2  (cytosol)
   Genes: fabF

20. 3-oxoacyl-[acyl-carrier-protein] reductase (n-C16:0), EC 2.3.1.86
   3-Oxohexadecanoyl-[acyl-carrier protein] + H+ + NADPH ⇌ R-3-hydroxypalmitoyl-[acyl-carrier protein] + NADP+  (cytosol)
   Genes: CKV89_RS05225 or WP_084441003.1

21. 3-hydroxyacyl-[acyl-carrier-protein] dehydratase (n-C16:0), EC 4.2.1.59
   R-3-hydroxypalmitoyl-[acyl-carrier protein] → H2O + Trans-Hexadec-2-enoyl-[acyl-carrier protein]  (cytosol)

22. Enoyl-[acyl-carrier-protein] reductase (NADH) (n-C16:0), EC 1.3.1.9
   H+ + NADH + Trans-Hexadec-2-enoyl-[acyl-carrier protein] → NAD+ + Palmitoyl-ACP (n-C16:0ACP)  (cytosol)

23. 3-oxoacyl-[acyl-carrier-protein] synthase (n-C18:0), EC 2.3.1.41
   H+ + Malonyl-[acyl-carrier protein] + Palmitoyl-ACP (n-C16:0ACP) → 3-Oxooctadecanoyl-[acyl-carrier protein] + Acyl carrier protein + CO2  (cytosol)
   Genes: fabF

24. 3-oxoacyl-[acyl-carrier-protein] reductase (n-C18:0), EC 1.1.1.100
   3-Oxooctadecanoyl-[acyl-carrier protein] + H+ + NADPH ⇌ (R)-3-Hydroxyoctadecanoyl-[acyl-carrier protein] + NADP+  (cytosol)
   Genes: CKV89_RS05225 or WP_084441003.1

25. 3-hydroxyacyl-[acyl-carrier-protein] dehydratase (n-C18:0), EC 4.2.1.61
   (R)-3-Hydroxyoctadecanoyl-[acyl-carrier protein] → H2O + Trans-octadec-2-enoyl-[acyl-carrier protein]  (cytosol)

26. Enoyl-[acyl-carrier-protein] reductase (NADH) (n-C18:0), EC 1.3.1.9
   H+ + NADH + Trans-octadec-2-enoyl-[acyl-carrier protein] → NAD+ + Octadecanoyl-ACP (n-C18:0ACP)  (cytosol)

27. Acyl-[acyl-carrier-protein] synthetase  (n-C16:1)
   Acyl carrier protein + ATP + Hexadecenoate (n-C16:1) → AMP + Cis-hexadec-9-enoyl-[acyl-carrier protein] (n-C16:1) + Diphosphate  (cytosol)

28. 3-oxoacyl-[acyl-carrier-protein] synthase (n-C18:1), EC 2.3.1.179
   H+ + Cis-hexadec-9-enoyl-[acyl-carrier protein] (n-C16:1) + Malonyl-[acyl-carrier protein] → 3-oxo-cis-vacc-11-enoyl-[acyl-carrier protein] + Acyl carrier protein + CO2  (cytosol)
   Genes: fabF

29. 3-oxoacyl-[acyl-carrier-protein] reductase (n-C18:1), EC 1.1.1.100
   3-oxo-cis-vacc-11-enoyl-[acyl-carrier protein] + H+ + NADPH → (R)-3-hydroxy-cis-vacc-11-enoyl-[acyl-carrier protein] + NADP+  (cytosol)
   Genes: CKV89_RS05225 or WP_084441003.1

30. 3-hydroxyacyl-[acyl-carrier-protein] dehydratase (n-C18:1), EC 4.2.1.61
   (R)-3-hydroxy-cis-vacc-11-enoyl-[acyl-carrier protein] → H2O + Trans-3-cis-11-vacceoyl-[acyl-carrier protein]  (cytosol)

31. Enoyl-[acyl-carrier-protein] reductase (NADH) (n-C18:1), EC 1.3.1.9
   H+ + NADH + Trans-3-cis-11-vacceoyl-[acyl-carrier protein] → NAD+ + Cis-octadec-11-enoyl-[acyl-carrier protein] (n-C18:1)  (cytosol)

32. Acyl-[acyl-carrier-protein] synthetase  (n-C12:0), EC 6.2.1.
   Acyl carrier protein + ATP + Dodecanoate (n-C12:0) → AMP + Dodecanoyl-ACP (n-C12:0ACP) + Diphosphate  (cytosol)

33. 3-oxoacyl-[acyl-carrier-protein] synthase (n-C14:0), EC 2.3.1.86
   Dodecanoyl-ACP (n-C12:0ACP) + H+ + Malonyl-[acyl-carrier protein] → 3-Oxotetradecanoyl-[acyl-carrier protein] + Acyl carrier protein + CO2  (cytosol)
   Genes: fabF

34. 3-oxoacyl-[acyl-carrier-protein] reductase (n-C14:0), EC 2.3.1.86
   3-Oxotetradecanoyl-[acyl-carrier protein] + H+ + NADPH ⇌ (R)-3-Hydroxytetradecanoyl-[acyl-carrier protein] + NADP+  (cytosol)
   Genes: CKV89_RS05225 or WP_084441003.1

35. 3-hydroxyacyl-[acyl-carrier-protein] dehydratase (n-C14:0), EC 4.2.1.59
   (R)-3-Hydroxytetradecanoyl-[acyl-carrier protein] → H2O + Trans-Tetradec-2-enoyl-[acyl-carrier protein]  (cytosol)

36. Enoyl-[acyl-carrier-protein] reductase (NADH) (n-C14:0), EC 2.3.1.-
   H+ + NADH + Trans-Tetradec-2-enoyl-[acyl-carrier protein] → Myristoyl-ACP (n-C14:0ACP) + NAD+  (cytosol)

37. Acyl-[acyl-carrier-protein] synthetase  (n-C8:0), EC 6.2.1.
   Acyl carrier protein + ATP + Octanoate (n-C8:0) → AMP + Octanoyl-ACP (n-C8:0ACP) + Diphosphate  (cytosol)

38. Fatty-acyl-ACP hydrolase, EC 3.1.2.21
   H2O + Octanoyl-ACP (n-C8:0ACP) → Acyl carrier protein + H+ + Octanoate (n-C8:0)  (cytosol)

39. D-alanine-D-alanine ligase (reversible), EC 6.3.2.4
   2 D-Alanine + ATP ⇌ ADP + D-Alanyl-D-alanine + H+ + Phosphate  (cytosol)
   Genes: CKV89_RS05035

40. UDP-N-acetylmuramoyl-L-alanyl-D-glutamyl-meso-2,6-diaminopimeloyl-D-alanyl-D-alanine synthetase, EC 6.3.2.10
   D-Alanyl-D-alanine + ATP + UDP-N-acetylmuramoyl-L-alanyl-D-gamma-glutamyl-meso-2,6-diaminopimelate → ADP + H+ + Phosphate + UDP-N-acetylmuramoyl-L-alanyl-D-glutamyl-meso-2,6-diaminopimeloyl-D-alanyl-D-alanine  (cytosol)
   Genes: CKV89_RS05635

41. Phospho-N-acetylmuramoyl-pentapeptide-transferase (meso-2,6-diaminopimelate), EC 2.7.8.13
   Undecaprenyl phosphate + UDP-N-acetylmuramoyl-L-alanyl-D-glutamyl-meso-2,6-diaminopimeloyl-D-alanyl-D-alanine → Undecaprenyl-diphospho-N-acetylmuramoyl-L-alanyl-D-glutamyl-meso-2,6-diaminopimeloyl-D-alanyl-D-alanine + UMP  (cytosol)
   Genes: mraY

42. UDP-N-acetylglucosamine-N-acetylmuramyl-(pentapeptide)pyrophosphoryl-undecaprenol N-acetylglucosamine transferase, EC 2.4.1.227
   UDP-N-acetyl-D-glucosamine + Undecaprenyl-diphospho-N-acetylmuramoyl-L-alanyl-D-glutamyl-meso-2,6-diaminopimeloyl-D-alanyl-D-alanine → H+ + Undecaprenyl-diphospho-N-acetylmuramoyl-(N-acetylglucosamine)-L-ala-D-glu-meso-2,6-diaminopimeloyl-D-ala-D-ala + UDP  (cytosol)
   Genes: murG

43. Fatty-acid-CoA thioesterase (decanoate), EC 3.1.2.2
   Decanoyl-CoA (n-C10:0CoA) + H2O → CoA + Decanoate (n-C10:0) + H+  (cytosol)
   Genes: CKV89_RS06745

44. Fatty-acid-CoA thioesterase (dodecanoate), EC 3.1.2.2
   Dodecanoyl-CoA (n-C12:0CoA) + H2O → CoA + Dodecanoate (n-C12:0) + H+  (cytosol)
   Genes: CKV89_RS06745

45. Fatty-acid-CoA thioesterase (tetradecanoate), EC 3.1.2.2
   H2O + Tetradecanoyl-CoA (n-C14:0CoA) → CoA + H+ + Tetradecanoate (n-C14:0)  (cytosol)
   Genes: CKV89_RS06745

46. Fatty-acid-CoA thioesterase (hexadecanoate), EC 3.1.2.22
   H2O + Palmitoyl-CoA (n-C16:0CoA) → CoA + H+ + Hexadecanoate (n-C16:0)  (cytosol)
   Genes: CKV89_RS06745

47. Fatty-acid-CoA thioesterase (octadecenoate)
   H2O + Octadecenoyl-CoA (n-C18:1CoA) → CoA + H+ + Octadecenoate (n-C18:1)  (cytosol)
   Genes: CKV89_RS06745

48. Fatty-acid-CoA thioesterase (hexanoate)
   H2O + Hexanoyl-CoA (n-C6:0CoA) → CoA + H+ + Hexanoate (n-C6:0)  (cytosol)
   Genes: CKV89_RS06745

49. Fatty-acid-CoA ligase (tetradecenoate transport via vectoral Co-A coupling)
   ATP [cytosol] + CoA [cytosol] + H+ [periplasm] + Tetradecenoate (n-C14:1) [periplasm] → AMP [cytosol] + H+ [cytosol] + Diphosphate [cytosol] + Tetradecenoyl-CoA (n-C14:1CoA) [cytosol]

50. Fatty-acid-CoA thioesterase (tetradecenoate)
   H2O + Tetradecenoyl-CoA (n-C14:1CoA) → CoA + H+ + Tetradecenoate (n-C14:1)  (cytosol)
   Genes: CKV89_RS06745

51. Fatty-acid-CoA ligase (hexadecenoate transport via vectoral Co-A coupling)
   ATP [cytosol] + CoA [cytosol] + H+ [periplasm] + Hexadecenoate (n-C16:1) [periplasm] → AMP [cytosol] + H+ [cytosol] + Hexadecenoyl-CoA (n-C16:1CoA) [cytosol] + Diphosphate [cytosol]

52. Fatty-acid-CoA thioesterase (hexadecenoate)
   H2O + Hexadecenoyl-CoA (n-C16:1CoA) → CoA + H+ + Hexadecenoate (n-C16:1)  (cytosol)
   Genes: CKV89_RS06745

53. Fatty-acid-CoA ligase (octadecanoate transport via vectoral Co-A coupling)
   ATP [cytosol] + CoA [cytosol] + H+ [periplasm] + Octadecanoate (n-C18:0) [periplasm] → AMP [cytosol] + H+ [cytosol] + Diphosphate [cytosol] + Stearoyl-CoA (n-C18:0CoA) [cytosol]

54. Fatty-acid-CoA thioesterase (octadecanoate), EC 3.1.2.2
   H2O + Stearoyl-CoA (n-C18:0CoA) → CoA + H+ + Octadecanoate (n-C18:0)  (cytosol)
   Genes: CKV89_RS06745

55. Glucosamine-1-phosphate N-acetyltransferase, EC 2.3.1.157
   Acetyl-CoA + D-Glucosamine 1-phosphate → N-Acetyl-D-glucosamine 1-phosphate + CoA + H+  (cytosol)
   Genes: CKV89_RS10645

56. UDP-N-acetylglucosamine diphosphorylase, EC 2.7.7.23
   N-Acetyl-D-glucosamine 1-phosphate + H+ + UTP → Diphosphate + UDP-N-acetyl-D-glucosamine  (cytosol)
   Genes: CKV89_RS10645

57. UDP-N-acetylglucosamine 1-carboxyvinyltransferase, EC 2.5.1.7
   Phosphoenolpyruvate + UDP-N-acetyl-D-glucosamine → Phosphate + UDP-N-acetyl-3-O-(1-carboxyvinyl)-D-glucosamine  (cytosol)
   Genes: CKV89_RS07770

58. UDP-N-acetylenolpyruvoylglucosamine reductase, EC 1.3.1.98
   H+ + NADPH + UDP-N-acetyl-3-O-(1-carboxyvinyl)-D-glucosamine → NADP+ + UDP-N-acetylmuramate  (cytosol)
   Genes: CKV89_RS10050

59. UDP-N-acetylmuramoyl-L-alanine synthetase, EC 6.3.2.8
   L-Alanine + ATP + UDP-N-acetylmuramate → ADP + H+ + Phosphate + UDP-N-acetylmuramoyl-L-alanine  (cytosol)
   Genes: murC

60. UDP-N-acetylmuramoyl-L-alanyl-D-glutamate synthetase, EC 6.3.2.9
   ATP + D-Glutamate + UDP-N-acetylmuramoyl-L-alanine → ADP + H+ + Phosphate + UDP-N-acetylmuramoyl-L-alanyl-D-glutamate  (cytosol)
   Genes: murD

61. UDP-N-acetylmuramoyl-L-alanyl-D-glutamyl-meso-2,6-diaminopimelate synthetase, EC 6.3.2.13
   Meso-2,6-Diaminoheptanedioate + ATP + UDP-N-acetylmuramoyl-L-alanyl-D-glutamate → ADP + H+ + Phosphate + UDP-N-acetylmuramoyl-L-alanyl-D-gamma-glutamyl-meso-2,6-diaminopimelate  (cytosol)
   Genes: CKV89_RS03585 or CKV89_RS05630

62. Alpha-D-glucose cytidylyltransferase, EC 2.7.7.33
   CTP + D-Glucose 1-phosphate + H+ ⇌ Diphosphate + CDP-glucose  (cytosol)
   Genes: rfbF

63. CDP glucose 4 6 dehydratase, EC 4.2.1.45
   CDP-glucose → H2O + CDP-4-dehydro-6-deoxy-D-glucose  (cytosol)

64. CDP 4 dehydro 6 deoxyglucose reductase
   H+ + NADH + CDP-4-dehydro-6-deoxy-D-glucose → H2O + NAD+ + CDP-4-dehydro-3-6-dideoxy-D-glucose  (cytosol)

65. CDP abequose synthase
   H+ + NADH + CDP-4-dehydro-3-6-dideoxy-D-glucose → NAD+ + CDP-abequose  (cytosol)

66. Abequosyl transferase
   CDP-abequose + Undecaprenyl diphosphate galactose-rhamnose-mannose → CDP + H+ + Undecaprenyl diphosphate galactose-rhamnose-mannose-abequose  (cytosol)

67. O-antigen Acetyl-Transferase
   Acetyl-CoA + Undecaprenyl diphosphate galactose-rhamnose-mannose-abequose → CoA + Undecaprenyl diphosphate galactose-rhamnose-mannose-abequose-acetyl  (cytosol)

68. Glucose-1-phosphate thymidylyltransferase, EC 2.7.7.24
   DTTP + D-Glucose 1-phosphate + H+ → DTDPglucose + Diphosphate  (cytosol)
   Genes: rfbF

69. DTDPglucose 4,6-dehydratase, EC 4.2.1.46
   DTDPglucose → DTDP-4-dehydro-6-deoxy-D-glucose + H2O  (cytosol)
   Genes: CKV89_RS01065 or WP_084440870.1 or WP_084440939.1

70. DTDP-4-dehydrorhamnose 3,5-epimerase, EC 5.1.3.13
   DTDP-4-dehydro-6-deoxy-D-glucose → DTDP-4-dehydro-6-deoxy-L-mannose  (cytosol)
   Genes: rfbC

71. DTDP-4-dehydrorhamnose reductase, EC 1.1.1.133
   DTDP-4-dehydro-6-deoxy-L-mannose + H+ + NADPH → DTDP-L-rhamnose + NADP+  (cytosol)

72. Rhamnosyl transferase
   DTDP-L-rhamnose + Undecaprenyl diphosphate galactose → DTDP + H+ + Undecaprenyl diphosphate galactose-rhamnose  (cytosol)

73. Mannosyl transferase
   GDP-D-mannose + Undecaprenyl diphosphate galactose-rhamnose → GDP + H+ + Undecaprenyl diphosphate galactose-rhamnose-mannose  (cytosol)

74. UTP-glucose-1-phosphate uridylyltransferase (irreversible), EC 2.7.7.9
   D-Glucose 1-phosphate + H+ + UTP → Diphosphate + UDPglucose  (cytosol)
   Genes: WP_028327493.1

75. UDPglucose 6-dehydrogenase, EC 1.1.1.22
   H2O + 2 NAD+ + UDPglucose → 3 H+ + 2 NADH + UDP-D-glucuronate  (cytosol)
   Genes: CKV89_RS00240

76. Glutamine-fructose-6-phosphate transaminase, EC 2.6.1.16
   D-Fructose 6-phosphate + L-Glutamine → D-Glucosamine 6-phosphate + L-Glutamate  (cytosol)
   Genes: glmS

77. Phosphoglucosamine mutase, EC 5.4.2.10
   D-Glucosamine 1-phosphate ⇌ D-Glucosamine 6-phosphate  (cytosol)
   Genes: pgm

78. Glutamate racemase, EC 5.1.1.3
   D-Glutamate ⇌ L-Glutamate  (cytosol)
   Genes: murI

79. Mannose-1-phosphate guanylyltransferase (GDP), EC 2.7.7.22
   GDP + H+ + D-Mannose 1-phosphate → GDP-D-mannose + Phosphate  (cytosol)
   Genes: CKV89_RS03735

80. Myo-inositol 1-phosphatase, EC 3.1.3.25
   H2O + 1D-myo-Inositol 1-phosphate → Myo-Inositol + Phosphate  (cytosol)
   Genes: hisN or CKV89_RS01195 or CKV89_RS08990

81. Murein polymerizing transglycosylase
   2 Undecaprenyl-diphospho-N-acetylmuramoyl-(N-acetylglucosamine)-L-ala-D-glu-meso-2,6-diaminopimeloyl-D-ala-D-ala → 2 H+ + Two linked disacharide pentapeptide murein units (uncrosslinked, middle of chain) + 2 Undecaprenyl diphosphate  (extracellular space)
   Genes: WP_051277566.1

82. Murein crosslinking transpeptidase 1A:(A2pm->D-ala) (periplasm)
   Two linked disacharide pentapeptide murein units (uncrosslinked, middle of chain) → D-Alanine + Two disacharide linked murein units, pentapeptide crosslinked tetrapeptide (A2pm->D-ala) (middle of chain)  (extracellular space)
   Genes: WP_051277566.1

83. Murein crosslinking transpeptidase 1B:(A2pm->A2pm) (periplasm)
   Two linked disacharide pentapeptide murein units (uncrosslinked, middle of chain) → D-Alanyl-D-alanine + Two disacharide linked murein units, pentapeptide corsslinked tripeptide (A2pm->A2pm) (middle of chain)  (extracellular space)
   Genes: WP_051277566.1

84. Murein polymerizing transglycosylase 2 (three linked units)
   Two linked disacharide pentapeptide murein units (uncrosslinked, middle of chain) + Undecaprenyl-diphospho-N-acetylmuramoyl-(N-acetylglucosamine)-L-ala-D-glu-meso-2,6-diaminopimeloyl-D-ala-D-ala → H+ + Three linked disacharide pentapeptide murein units (uncrosslinked, middle of chain) + Undecaprenyl diphosphate  (extracellular space)
   Genes: WP_051277566.1

85. Murein crosslinking transpeptidase 1A:(A2pm->D-ala) (periplasm)
   Three linked disacharide pentapeptide murein units (uncrosslinked, middle of chain) → 2 D-Alanine + Three disacharide linked murein units (pentapeptide crosslinked tetrapeptide (A2pm->D-ala) tetrapeptide corsslinked tetrapeptide (A2pm->D-ala)) (middle of chain)  (extracellular space)
   Genes: WP_051277566.1

86. Undecaprenyl-diphosphatase
   H2O + Undecaprenyl diphosphate → H+ + Phosphate + Undecaprenyl phosphate  (cytosol)
   Genes: CKV89_RS01600

87. Undecaprenol-phosphate galactosephosphotransferase
   2 H+ + Undecaprenyl phosphate + UDPgalactose → UMP + Undecaprenyl diphosphate galactose  (cytosol)

Genes: CKV89_RS05225, WP_084441003.1, fabF, CKV89_RS05035, CKV89_RS06745, CKV89_RS10645, rfbF, WP_028327493.1, glmS, murI, CKV89_RS03735, WP_051277566.1, hisN, CKV89_RS01195, CKV89_RS08990, mraY, pgm, rfbC, CKV89_RS01065, WP_084440870.1, WP_084440939.1, CKV89_RS03585, CKV89_RS05630, CKV89_RS07770, murG, murD, murC, CKV89_RS10050, CKV89_RS01600, CKV89_RS00240, CKV89_RS05635

Subsystem: Cell Envelope Biosynthesis